Betaine biosynthesis via choline pathway in Actinophytocola oryzae

Class: Amine and polyamine biosynthesis. Proteins placed by automatic annotation (unreviewed entries).

Sub-pathway: betaine aldehyde from choline (cytochrome c reductase route)
Step 1 of 1: choline dehydrogenase (EC 1.1.99.1). Genes: CLV71_101261 (A0A4R7W3X5)
  choline + A = betaine aldehyde + AH2 [RHEA:17433]
